# RNA biosynthesis > transcriptional regulation > transcription factor (BZR)

Organism: Solanum lycopersicum
Source: MapMan bin assignment (PLAZA 5.0)

Genes assigned to this bin (9):
BZR1 LAT61 LOC101246895 LOC101247043 LOC101248715 LOC101250766 LOC101251494 LOC101260897 LOC104649830

Identifier: 15.5.37
Parent bin: RNA biosynthesis > transcriptional regulation
